Molybdopterin biosynthesis in Psychrobacter nivimaris

Class: Cofactor biosynthesis. Proteins placed by automatic annotation (unreviewed entries).

Member: molybdopterin synthase (EC 2.8.1.12). Genes: FQV37_286 (A0A6N7BZH9)
  2 [molybdopterin-synthase sulfur-carrier protein]-C-terminal-Gly-aminoethanethioate + cyclic pyranopterin phosphate + H2O = molybdopterin + 2 [molybdopterin-synthase sulfur-carrier protein]-C-terminal Gly-Gly + 2 H(+) [RHEA:26333]
Member: molybdopterin molybdotransferase (EC 2.10.1.1). Genes: FQV37_280 (A0A6N7BYP9)
  adenylyl-molybdopterin + molybdate = Mo-molybdopterin + AMP + H(+) [RHEA:35047]
Member: cyclic pyranopterin monophosphate synthase (EC 4.6.1.17). Genes: moaC (FQV37_284, A0A6N7C180)
  (8S)-3',8-cyclo-7,8-dihydroguanosine 5'-triphosphate = cyclic pyranopterin phosphate + diphosphate [RHEA:49580]
Other members. Genes: FQV37_282 (A0A6N7C1C5)
